Organism: Brenneria alni. Proteins placed by automatic annotation (unreviewed entries).

Sub-pathway: dimethylallyl diphosphate from (2E)-4-hydroxy-3-methylbutenyl diphosphate
Step 1 of 1: 4-hydroxy-3-methylbut-2-enyl diphosphate reductase (EC 1.17.7.4). Genes: ispH (BIY29_00565, A0A421DTY6)
  isopentenyl diphosphate + 2 oxidized [2Fe-2S]-[ferredoxin] + H2O = (2E)-4-hydroxy-3-methylbut-2-enyl diphosphate + 2 reduced [2Fe-2S]-[ferredoxin] + 2 H(+) [RHEA:24488]
  dimethylallyl diphosphate + 2 oxidized [2Fe-2S]-[ferredoxin] + H2O = (2E)-4-hydroxy-3-methylbut-2-enyl diphosphate + 2 reduced [2Fe-2S]-[ferredoxin] + 2 H(+) [RHEA:24825]

Sub-pathway: dimethylallyl diphosphate from isopentenyl diphosphate
Step 1 of 1: isopentenyl-diphosphate Delta-isomerase (EC 5.3.3.2). Genes: idi (BIY29_06855, A0A421DQJ4)
  isopentenyl diphosphate = dimethylallyl diphosphate [RHEA:23284]

Pathway: dimethylallyl diphosphate biosynthesis (isoprenoid biosynthesis) in Brenneria alni.
